CDP-diacylglycerol biosynthesis in Pseudoramibacter porci

Class: Phospholipid metabolism. Proteins placed by automatic annotation (unreviewed entries).

Sub-pathway: CDP-diacylglycerol from sn-glycerol 3-phosphate
Step 3 of 3: phosphatidate cytidylyltransferase (EC 2.7.7.41). Genes: FYJ52_03945 (A0A7X2NG82)
  a 1,2-diacyl-sn-glycero-3-phosphate + CTP + H(+) = a CDP-1,2-diacyl-sn-glycerol + diphosphate [RHEA:16229]
